# Carbohydrate metabolism > starch metabolism > degradation > hydrolysis and phosphorolysis > starch-debranching activities

Organism: Acer truncatum
Source: MapMan bin assignment (PLAZA 5.0)

Carbohydrate metabolism > starch metabolism > degradation > hydrolysis and phosphorolysis > starch-debranching activities > isoamylase (ISA3) (1):
- Atru.chr13.1115

Carbohydrate metabolism > starch metabolism > degradation > hydrolysis and phosphorolysis > starch-debranching activities > pullulanase (PU1) (1):
- Atru.chr12.885

Identifier: 3.2.3.3.2
Parent bin: Carbohydrate metabolism > starch metabolism > degradation > hydrolysis and phosphorolysis
Child terms with annotated genes: Carbohydrate metabolism > starch metabolism > degradation > hydrolysis and phosphorolysis > starch-debranching activities > isoamylase (ISA3) (1); Carbohydrate metabolism > starch metabolism > degradation > hydrolysis and phosphorolysis > starch-debranching activities > pullulanase (PU1) (1)
